UDP-N-acetyl-alpha-D-glucosamine biosynthesis in Mesobacillus subterraneus

Class: Nucleotide-sugar biosynthesis. Proteins placed by automatic annotation (unreviewed entries).

Sub-pathway: UDP-N-acetyl-alpha-D-glucosamine from N-acetyl-alpha-D-glucosamine 1-phosphate
Step 1 of 1: UDP-N-acetylglucosamine diphosphorylase (EC 2.7.7.23); glucosamine-1-phosphate N-acetyltransferase (EC 2.3.1.157). Genes: glmU (UB32_02945, A0A0D6ZD20)
  N-acetyl-alpha-D-glucosamine 1-phosphate + UTP + H(+) = UDP-N-acetyl-alpha-D-glucosamine + diphosphate [RHEA:13509]
  alpha-D-glucosamine 1-phosphate + acetyl-CoA = N-acetyl-alpha-D-glucosamine 1-phosphate + CoA + H(+) [RHEA:13725]
